FoF1-type ATP synthase in Pseudofrankia inefficax EuI1c

Genome GCF_000166135.1 (Actinomycetota); 8 of 12 orthologous groups present.

- AtpA, FoF1-type ATP synthase, alpha subunit (COG0056; EC 7.1.2.2): FRAEUI1C_RS04695 (WP_013422132.1, 552 aa)
  ATP + H2O + 4 H(+)(in) = ADP + phosphate + 5 H(+)(out)
- AtpD, FoF1-type ATP synthase, beta subunit (COG0055; EC 7.1.2.2): FRAEUI1C_RS04705 (WP_013422134.1, 479 aa)
  ATP + H2O + 4 H(+)(in) = ADP + phosphate + 5 H(+)(out)
- AtpG, FoF1-type ATP synthase, gamma subunit (COG0224; EC 7.1.2.2): FRAEUI1C_RS04700 (WP_013422133.1, 298 aa)
  ATP + H2O + 4 H(+)(in) = ADP + phosphate + 5 H(+)(out)
- AtpH, FoF1-type ATP synthase, delta subunit (COG0712; EC 7.1.2.2): FRAEUI1C_RS04690 (WP_013422131.1, 282 aa)
  ATP + H2O + 4 H(+)(in) = ADP + phosphate + 5 H(+)(out)
- AtpC, FoF1-type ATP synthase, epsilon subunit (COG0355; EC 7.1.2.2): FRAEUI1C_RS04710 (WP_013422135.1, 87 aa)
  ATP + H2O + 4 H(+)(in) = ADP + phosphate + 5 H(+)(out)
- AtpB, FoF1-type ATP synthase, membrane subunit a (COG0356; EC 7.1.2.2): FRAEUI1C_RS04675 (WP_157734820.1, 291 aa)
  ATP + H2O + 4 H(+)(in) = ADP + phosphate + 5 H(+)(out)
- AtpF, FoF1-type ATP synthase, membrane subunit b or b' (COG0711; EC 7.1.2.2): FRAEUI1C_RS04685 (WP_013422130.1, 194 aa)
  ATP + H2O + 4 H(+)(in) = ADP + phosphate + 5 H(+)(out)
- AtpE, FoF1-type ATP synthase, membrane subunit c/Archaeal/vacuolar-type H+-ATPase, subunit K (COG0636; EC 7.1.2.2): FRAEUI1C_RS04680 (WP_013422129.1, 84 aa)
  ATP + H2O + 4 H(+)(in) = ADP + phosphate + 5 H(+)(out)
Not found in this genome: AtpI (COG3312), AtpZ (COG5336), Atp1 (COG5756), AtpR (COG5757)
